Pathway: Exopolysaccharide biosynthesis - Novilysobacter ciconiae
KEGG pathway lcic00543
Organism: Novilysobacter ciconiae (Prokaryotes > Bacteria > other Gammaproteobacteria > Novilysobacter)
Genes are placed on KEGG's reference pathway by orthology. The organism may not use every step.
Only part of this genome's gene assignments is listed here.
Class: Metabolism > Glycan biosynthesis and metabolism

Genes:
* INQ41_08870: serine acetyltransferase [K00640; EC 2.3.1.30]
